A KEGG organism pathway
Organism: Branchiostoma floridae (Florida lancelet) (Eukaryotes > Animals > other Chordates > Cephalochordates)
The steps and any description are KEGG's general ones. This genome's genes are matched to them by orthology.

## Reactions
- 3-Methyl-2-oxobutanoic acid => L-Valine. L-Valine + 2-Oxoglutarate <=> 3-Methyl-2-oxobutanoic acid + L-Glutamate (R01214, EC 2.6.1.42). Catalysed by branched-chain amino acid aminotransferase: 118413145.
- (S)-3-Methyl-2-oxopentanoic acid => L-Isoleucine. L-Isoleucine + 2-Oxoglutarate <=> (S)-3-Methyl-2-oxopentanoic acid + L-Glutamate (R02199, EC 2.6.1.42). Catalysed by branched-chain amino acid aminotransferase: 118413145.
- L-Threonine => 2-Oxobutanoate. L-Threonine <=> 2-Oxobutanoate + Ammonia (R00996, EC 4.3.1.19). Catalysed by threonine dehydratase: 118431804; L-serine/L-threonine ammonia-lyase: 118425400.
- L-Leucine <=> 4-Methyl-2-oxopentanoate. L-Leucine + 2-Oxoglutarate <=> 4-Methyl-2-oxopentanoate + L-Glutamate (R01090, EC 2.6.1.42). Catalysed by branched-chain amino acid aminotransferase: 118413145.

The pathway described above: Valine, leucine and isoleucine biosynthesis - Branchiostoma floridae (Florida lancelet)
KEGG pathway bfo00290
Class: Metabolism > Amino acid metabolism
